Fatty acid beta-oxidation in Aplosporella prunicola CBS 121167

Class: Lipid metabolism. Proteins placed by automatic annotation (unreviewed entries).

Member: enoyl-CoA hydratase 2 (EC 4.2.1.119); (3R)-hydroxyacyl-CoA dehydrogenase (EC 1.1.1.n12). Genes: K452DRAFT_265993 (A0A6A6BPU4)
  a (3R)-3-hydroxyacyl-CoA = a (2E)-enoyl-CoA + H2O [RHEA:26526]
  a (3R)-3-hydroxyacyl-CoA + NAD(+) = a 3-oxoacyl-CoA + NADH + H(+) [RHEA:32711]
Other members. Genes: K452DRAFT_236134 (A0A6A6B1Y2)
